Organism: Nereida ignava. Proteins placed by automatic annotation (unreviewed entries).

Member: 3-deoxy-8-phosphooctulonate synthase (EC 2.5.1.55). Genes: kdsA (NIG5292_01579, A0A0U1NLB1)
  D-arabinose 5-phosphate + phosphoenolpyruvate + H2O = 3-deoxy-alpha-D-manno-2-octulosonate-8-phosphate + phosphate [RHEA:14053]

Pathway: lipopolysaccharide biosynthesis (bacterial outer membrane biogenesis) in Nereida ignava.
